Organism: Myxococcus llanfairpwllgwyngyllgogerychwyrndrobwllllantysiliogogogochensis. Proteins placed by automatic annotation (unreviewed entries).

Member: phosphatidylglycerol--prolipoprotein diacylglyceryl transferase (EC 2.5.1.145). Genes: lgt (FJV41_25125, A0A540WVX9)
  L-cysteinyl-[prolipoprotein] + a 1,2-diacyl-sn-glycero-3-phospho-(1'-sn-glycerol) = an S-1,2-diacyl-sn-glyceryl-L-cysteinyl-[prolipoprotein] + sn-glycerol 1-phosphate + H(+) [RHEA:56712]

Pathway: lipoprotein biosynthesis (diacylglyceryl transfer) (protein modification) in Myxococcus llanfairpwllgwyngyllgogerychwyrndrobwllllantysiliogogogochensis.
